Reactions with no subsystem in Undaria pinnatifida (part 5 of 10)
Subsystem of 16bestgem Undaria pinnatifida, a genome-scale metabolic model of Undaria pinnatifida. It holds 1068 reactions and 3737 genes.

- H2O + a nucleoside triphosphate → H+ + phosphate + a nucleoside diphosphate in the cytosol. nucleoside-triphosphatase, encoded by (UNPIN0318CG0250) or (UNPIN0636CG0030) or (UNPIN0170CG0130) or (UNPIN0670CG0020) or (UNPIN0046CG0010) or (UNPIN0066CG0260) or (UNPIN0044CG0140) or (UNPIN0049CG0190) or (UNPIN2803CG0020) or (UNPIN0894CG0010) or (UNPIN0881CG0060) or (UNPIN0211CG0070) or (UNPIN0001CG0230) or (UNPIN0684CG0040) or (UNPIN0104CG0090) or (UNPIN1880CG0020) or (UNPIN0008CG0530) or (UNPIN0326CG0070) or (UNPIN0104CG0350) or (UNPIN0107CG0010) or (UNPIN0413CG0060) or (UNPIN0164CG0220) or (UNPIN0214CG0200) or (UNPIN0071CG0250) or (UNPIN0138CG0060) or (UNPIN0089CG0160) or (UNPIN0787CG0080) or (UNPIN0377CG0010) or (UNPIN0043CG0110) or (UNPIN1985CG0010) or (UNPIN0053CG0240) or (UNPIN1583CG0040) or (UNPIN0112CG0190) or (UNPIN0435CG0130) or (UNPIN0038CG0350) or (UNPIN0094CG0050) or (UNPIN0327CG0220) or (UNPIN0332CG0100) or (UNPIN0423CG0090) or (UNPIN1016CG0030) or (UNPIN0291CG0180) or (UNPIN0038CG0440) or (UNPIN0362CG0080) or (UNPIN0132CG0020) or (UNPIN0365CG0140) or (UNPIN1466CG0080) or (UNPIN0370CG0100) or (UNPIN0175CG0180) or (UNPIN0730CG0040) or (UNPIN0376CG0140) or (UNPIN0415CG0200) or (UNPIN0259CG0180) or (UNPIN3513CG0020) or (UNPIN0267CG0220) or (UNPIN0947CG0020) or (UNPIN0155CG0170) or (UNPIN1289CG0010) or (UNPIN0038CG0240) or (UNPIN0993CG0030) or (UNPIN0001CG0020) or (UNPIN3029CG0010) or (UNPIN0284CG0100) or (UNPIN0098CG0320) or (UNPIN1148CG0040) or (UNPIN0145CG0060) or (UNPIN0606CG0100) or (UNPIN1795CG0010) or (UNPIN0664CG0060) or (UNPIN2373CG0010) or (UNPIN0429CG0090) or (UNPIN2588CG0030) or (UNPIN1616CG0030) or (UNPIN2588CG0010) or (UNPIN0031CG0090) or (UNPIN0150CG0170) or (UNPIN0323CG0010) or (UNPIN1096CG0010) or (UNPIN0190CG0040) or (UNPIN0362CG0070) or (UNPIN0042CG0330) or (UNPIN0584CG0020) or (UNPIN0472CG0010) or (UNPIN0003CG0700) or (UNPIN0022CG0030) or (UNPIN0001CG0260) or (UNPIN0761CG0020) or (UNPIN0051CG0090) or (UNPIN0073CG0100) or (UNPIN1715CG0040) or (UNPIN0765CG0010) or (UNPIN0216CG0170) or (UNPIN0656CG0030) or (UNPIN1426CG0040) or (UNPIN0119CG0230) or (UNPIN1102CG0030) or (UNPIN0087CG0210) or (UNPIN0054CG0210) or (UNPIN0225CG0220) or (UNPIN0082CG0080) or (UNPIN1960CG0020) or (UNPIN0128CG0130) or (UNPIN0010CG0420) or (UNPIN0661CG0070) or (UNPIN0012CG0130) or (UNPIN0108CG0230) or (UNPIN0001CG0240) or (UNPIN0005CG0860) or (UNPIN0345CG0030) or (UNPIN0543CG0060) or (UNPIN0019CG0360) or (UNPIN0432CG0030) or (UNPIN0211CG0260) or (UNPIN0456CG0070) or (UNPIN0057CG0240) or (UNPIN0373CG0220) or (UNPIN3100CG0010) or (UNPIN0268CG0260) or (UNPIN0119CG0200) or (UNPIN0297CG0230) or (UNPIN0225CG0120) or (UNPIN2041CG0020) or (UNPIN2133CG0010) or (UNPIN0032CG0360) or (UNPIN1109CG0010) or (UNPIN2129CG0020) or (UNPIN0100CG0110) or (UNPIN0670CG0030) or (UNPIN1510CG0040) or (UNPIN0107CG0040) or (UNPIN2426CG0010) or (UNPIN0002CG0620) or (UNPIN0867CG0030) or (UNPIN0345CG0050) or (UNPIN0289CG0110) or (UNPIN1398CG0010) or (UNPIN2360CG0020) or (UNPIN0191CG0080) or (UNPIN0088CG0420) or (UNPIN0206CG0010) or (UNPIN0862CG0110) or (UNPIN0259CG0050) or (UNPIN0141CG0170) or (UNPIN0542CG0070) or (UNPIN0714CG0020) or (UNPIN0034CG0360) or (UNPIN0618CG0010) or (UNPIN0012CG0820) or (UNPIN0373CG0230) or (UNPIN0004CG0830) or (UNPIN0459CG0130) or (UNPIN0738CG0050) or (UNPIN3226CG0010) or (UNPIN0016CG0030) or (UNPIN0104CG0280) or (UNPIN0072CG0170) or (UNPIN0331CG0110) or (UNPIN0385CG0130) or (UNPIN2352CG0010) or (UNPIN0054CG0040) or (UNPIN0812CG0010) or (UNPIN0051CG0070) or (UNPIN1022CG0040) or (UNPIN0348CG0010) or (UNPIN0454CG0110) or (UNPIN0063CG0170) or (UNPIN0521CG0020) or (UNPIN0058CG0360) or (UNPIN0816CG0090) or (UNPIN0650CG0040) or (UNPIN2582CG0010) or (UNPIN0824CG0030) or (UNPIN0151CG0070) or (UNPIN0271CG0220) or (UNPIN0787CG0040) or (UNPIN2198CG0040) or (UNPIN0464CG0130) or (UNPIN0087CG0240) or (UNPIN0623CG0040) or (UNPIN0021CG0220) or (UNPIN0048CG0260) or (UNPIN0113CG0330) or (UNPIN0003CG0480) or (UNPIN0011CG0070) or (UNPIN0894CG0030) or (UNPIN0240CG0270) or (UNPIN0032CG0080) or (UNPIN0004CG0550) or (UNPIN0138CG0280) or (UNPIN0582CG0070) or (UNPIN0073CG0090) or (UNPIN0101CG0150) or (UNPIN0088CG0410) or (UNPIN1321CG0010) or (UNPIN0203CG0100) or (UNPIN0279CG0040) or (UNPIN0234CG0070) or (UNPIN2303CG0020) or (UNPIN0397CG0080) or (UNPIN0410CG0020) or (UNPIN0323CG0130) or (UNPIN0182CG0210) or (UNPIN0432CG0060) or (UNPIN0246CG0100) or (UNPIN0011CG0200) or (UNPIN0009CG0480) or (UNPIN0051CG0080) or (UNPIN0004CG0820) or (UNPIN0078CG0440) or (UNPIN0203CG0160) or (UNPIN0380CG0020) or (UNPIN0005CG0540) or (UNPIN0006CG0190) or (UNPIN0260CG0170) or (UNPIN0385CG0100) or (UNPIN0579CG0020) or (UNPIN0026CG0360) or (UNPIN2114CG0010) or (UNPIN0025CG0430) or (UNPIN0191CG0010) or (UNPIN0154CG0280) or (UNPIN0780CG0020) or (UNPIN1075CG0070) or (UNPIN1027CG0010) or (UNPIN0078CG0450) or (UNPIN2129CG0030) or (UNPIN0112CG0090) or (UNPIN0123CG0100) or (UNPIN0326CG0090) or (UNPIN0326CG0080) or (UNPIN0093CG0020) or (UNPIN0332CG0140) or (UNPIN0849CG0010) or (UNPIN0369CG0180) or (UNPIN0323CG0120) or (UNPIN3598CG0010) or (UNPIN0224CG0030) or (UNPIN0007CG0220) or (UNPIN0045CG0450) or (UNPIN0393CG0050) or (UNPIN2373CG0020) or (UNPIN0595CG0030) or (UNPIN1440CG0010) or (UNPIN0011CG0190) or (UNPIN0291CG0190) or (UNPIN0013CG0690) or (UNPIN0089CG0270) or (UNPIN0377CG0070) or (UNPIN0022CG0280) or (UNPIN0107CG0020) or (UNPIN0505CG0130) or (UNPIN0364CG0050) or (UNPIN0058CG0050) or (UNPIN3513CG0010) or (UNPIN0585CG0120) or (UNPIN0401CG0020) or (UNPIN0004CG0840) or (UNPIN0019CG0470) or (UNPIN0049CG0210) or (UNPIN3431CG0020) or (UNPIN1341CG0050) or (UNPIN1651CG0040) or (UNPIN2341CG0020) or (UNPIN0922CG0010) or (UNPIN0088CG0390) or (UNPIN1575CG0010) or (UNPIN0087CG0100) or (UNPIN0206CG0060) or (UNPIN0890CG0040) or (UNPIN0377CG0050) or (UNPIN0974CG0070) or (UNPIN1341CG0040) or (UNPIN0122CG0080) or (UNPIN0397CG0070) or (UNPIN0355CG0060) or (UNPIN0042CG0340) or (UNPIN0385CG0140) or (UNPIN0862CG0020) or (UNPIN0817CG0040) or (UNPIN0771CG0100) or (UNPIN0032CG0320) or (UNPIN0008CG0680) or (UNPIN1208CG0010) or (UNPIN0180CG0280) or (UNPIN1825CG0020) or (UNPIN0013CG0110) or (UNPIN0424CG0110) or (UNPIN0145CG0010) or (UNPIN0165CG0030) or (UNPIN0263CG0030) or (UNPIN0025CG0320) or (UNPIN0078CG0270) or (UNPIN1825CG0030) or (UNPIN0042CG0370) or (UNPIN1189CG0010) or (UNPIN2707CG0020) or (UNPIN0013CG0760) or (UNPIN1457CG0010) or (UNPIN0577CG0090) or (UNPIN0247CG0080) or (UNPIN0046CG0120) or (UNPIN1331CG0020) or (UNPIN0047CG0050) or (UNPIN0240CG0070) or (UNPIN0009CG0810) or (UNPIN0234CG0130) or (UNPIN0590CG0020) or (UNPIN0161CG0110) or (UNPIN0765CG0050) or (UNPIN0642CG0130) or (UNPIN0012CG0790) or (UNPIN0843CG0040) or (UNPIN0203CG0090) or (UNPIN0013CG0770) or (UNPIN0079CG0440) or (UNPIN0001CG0270) or (UNPIN0595CG0060) or (UNPIN0089CG0170) or (UNPIN0068CG0380) or (UNPIN3249CG0010) or (UNPIN0731CG0010) or (UNPIN0179CG0170) or (UNPIN1364CG0010) or (UNPIN0998CG0040) or (UNPIN0037CG0060) or (UNPIN0037CG0050) or (UNPIN0001CG0640) or (UNPIN0095CG0170) or (UNPIN2360CG0010) or (UNPIN0010CG0090) or (UNPIN0211CG0150) or (UNPIN0004CG0350) or (UNPIN0253CG0270) or (UNPIN0945CG0020) or (UNPIN0006CG0800) or (UNPIN0355CG0170) or (UNPIN0384CG0010) or (UNPIN1082CG0010) or (UNPIN0023CG0060) or (UNPIN0565CG0080) or (UNPIN0741CG0060) or (UNPIN0003CG1110) or (UNPIN2608CG0010) or (UNPIN0451CG0160) or (UNPIN0119CG0170) or (UNPIN0679CG0120) or (UNPIN1149CG0040) or (UNPIN0399CG0110) or (UNPIN0354CG0060) or (UNPIN0311CG0090) or (UNPIN0783CG0050) or (UNPIN0113CG0050) or (UNPIN0257CG0190) or (UNPIN0038CG0460) or (UNPIN0040CG0020) or (UNPIN0112CG0180) or (UNPIN0648CG0040) or (UNPIN0211CG0160) or (UNPIN0036CG0040) or (UNPIN0650CG0030) or (UNPIN0119CG0210) or (UNPIN0470CG0080) or (UNPIN0489CG0040) or (UNPIN0294CG0170) or (UNPIN0107CG0030) or (UNPIN0247CG0060) or (UNPIN0366CG0140) or (UNPIN2202CG0030) or (UNPIN3170CG0010) or (UNPIN0060CG0040) or (UNPIN0820CG0020) or (UNPIN0005CG0650) or (UNPIN2303CG0030) or (UNPIN0377CG0040) or (UNPIN2580CG0010) or (UNPIN0088CG0070) or (UNPIN0266CG0080) or (UNPIN0008CG0540) or (UNPIN0771CG0010) or (UNPIN3637CG0020) or (UNPIN0253CG0220) or (UNPIN0250CG0080) or (UNPIN0895CG0010) or (UNPIN0214CG0100) or (UNPIN2948CG0020) or (UNPIN2342CG0020) or (UNPIN0068CG0200) or (UNPIN0017CG0170) or (UNPIN2408CG0010) or (UNPIN0276CG0090) or (UNPIN0125CG0150) or (UNPIN0584CG0010) or (UNPIN0059CG0380) or (UNPIN1004CG0030) or (UNPIN2510CG0010) or (UNPIN0072CG0160) or (UNPIN0189CG0340) or (UNPIN0107CG0060) or (UNPIN0020CG0680) or (UNPIN0045CG0230) or (UNPIN0072CG0140) or (UNPIN0332CG0110) or (UNPIN0006CG0360) or (UNPIN1928CG0010) or (UNPIN0180CG0080) or (UNPIN0185CG0230) or (UNPIN0846CG0020) or (UNPIN1583CG0030) or (UNPIN0087CG0110) or (UNPIN0803CG0010) or (UNPIN0014CG0490) or (UNPIN0100CG0090) or (UNPIN2372CG0020) or (UNPIN1276CG0030) or (UNPIN0009CG0300) or (UNPIN2048CG0030) or (UNPIN0636CG0070) or (UNPIN1599CG0060) or (UNPIN2042CG0030) or (UNPIN0837CG0050) or (UNPIN1241CG0010) or (UNPIN2445CG0040) or (UNPIN0048CG0270) or (UNPIN0032CG0300) or (UNPIN0901CG0010) or (UNPIN0009CG0310) or (UNPIN0616CG0090) or (UNPIN0034CG0350) or (UNPIN1616CG0040) or (UNPIN2342CG0030) or (UNPIN1022CG0010) or (UNPIN0201CG0080) or (UNPIN0301CG0090) or (UNPIN0424CG0050) or (UNPIN0243CG0200) or (UNPIN0311CG0120) or (UNPIN0246CG0050) or (UNPIN0377CG0020) or (UNPIN0410CG0010) or (UNPIN1495CG0010) or (UNPIN0803CG0020) or (UNPIN0139CG0170) or (UNPIN0001CG0200) or (UNPIN0364CG0040) or (UNPIN0345CG0160) or (UNPIN0623CG0020) or (UNPIN3391CG0010) or (UNPIN0054CG0140) or (UNPIN0020CG0670) or (UNPIN2352CG0030) or (UNPIN0060CG0050) or (UNPIN0120CG0030) or (UNPIN0699CG0020) or (UNPIN0107CG0070) or (UNPIN0538CG0110) or (UNPIN0327CG0210) or (UNPIN0100CG0130) or (UNPIN0202CG0130) or (UNPIN2716CG0010) or (UNPIN1242CG0050) or (UNPIN0531CG0060) or (UNPIN1646CG0030) or (UNPIN1991CG0010) or (UNPIN0648CG0050) or (UNPIN2041CG0010) or (UNPIN3038CG0010) or (UNPIN0622CG0080) or (UNPIN0004CG0860) or (UNPIN0974CG0050) or (UNPIN0158CG0100) or (UNPIN0589CG0090) or (UNPIN3108CG0010) or (UNPIN0032CG0090) or (UNPIN2731CG0010) or (UNPIN0089CG0180) or (UNPIN1421CG0070) or (UNPIN0068CG0470) or (UNPIN0168CG0100) or (UNPIN0200CG0080) or (UNPIN1562CG0010) or (UNPIN0436CG0120) or (UNPIN0154CG0180) or (UNPIN2595CG0030) or (UNPIN2802CG0020) or (UNPIN0053CG0210) or (UNPIN0506CG0080) or (UNPIN1005CG0060) or (UNPIN0105CG0040) or (UNPIN0995CG0010) or (UNPIN0005CG0850) or (UNPIN0519CG0050) or (UNPIN3019CG0010) or (UNPIN0245CG0210) or (UNPIN0771CG0020) or (UNPIN0013CG0170) or (UNPIN0947CG0010) or (UNPIN0247CG0010) or (UNPIN0752CG0020) or (UNPIN0029CG0260) or (UNPIN0104CG0100) or (UNPIN1336CG0030) or (UNPIN0002CG1090) or (UNPIN0027CG0380) or (UNPIN0894CG0020) or (UNPIN0005CG0840) or (UNPIN0360CG0180) or (UNPIN1510CG0020) or (UNPIN1115CG0040) or (UNPIN0034CG0370) or (UNPIN1639CG0010) or (UNPIN0002CG0420) or (UNPIN0376CG0030) or (UNPIN0897CG0040) or (UNPIN1646CG0020) or (UNPIN0237CG0110) or (UNPIN1253CG0060) or (UNPIN0003CG1120) or (UNPIN0263CG0250) or (UNPIN0267CG0120) or (UNPIN1835CG0020) or (UNPIN2297CG0020) or (UNPIN0862CG0100) or (UNPIN0435CG0120) or (UNPIN1422CG0010) or (UNPIN0800CG0080) or (UNPIN0004CG0970) or (UNPIN0028CG0300) or (UNPIN0669CG0050) or (UNPIN0053CG0200) or (UNPIN0862CG0060) or (UNPIN0151CG0060) or (UNPIN0664CG0070) or (UNPIN0363CG0060) or (UNPIN1795CG0030) or (UNPIN0276CG0100) or (UNPIN0182CG0050) or (UNPIN2595CG0020) or (UNPIN0246CG0170) or (UNPIN0023CG0080) or (UNPIN0023CG0330) or (UNPIN0332CG0020) or (UNPIN0440CG0010) or (UNPIN1935CG0010) or (UNPIN0377CG0060) or (UNPIN3121CG0020) or (UNPIN2303CG0010) or (UNPIN0432CG0070) or (UNPIN0041CG0010) or (UNPIN0182CG0180).
- 4 2-aminophenol + 3 dioxygen → 2 isophenoxazine + 6 H2O in the cytosol. 2-Aminophenol:oxygen oxidoreductase, encoded by UNPIN0051CG0060.
- a monoamide of a dicarboxylate + H2O → a dicarboxylate + ammonium in the cytosol. alpha-keto acid-omega-amidase, encoded by (UNPIN0268CG0060) or (UNPIN0006CG0700) or (UNPIN0243CG0180) or (UNPIN1210CG0020).
- a [protein]-L-proline (ω = 180) ⇌ a [protein]-L-proline (ω = 0) in the cytosol. Peptidylproline cis-trans-isomerase, encoded by (UNPIN0167CG0130) or (UNPIN0305CG0200) or (UNPIN0865CG0080 and UNPIN0297CG0240) or (UNPIN0458CG0120 and UNPIN0662CG0020) or (UNPIN0029CG0130) or (UNPIN0489CG0080) or (UNPIN0915CG0040) or (UNPIN0150CG0180) or (UNPIN0087CG0070) or (UNPIN0354CG0200) or (UNPIN0001CG0680) or (UNPIN1856CG0090 and UNPIN3018CG0020 and UNPIN1123CG0050) or (UNPIN0046CG0290) or (UNPIN1119CG0060 and UNPIN1865CG0020) or (UNPIN0172CG0100) or (UNPIN0296CG0140) or (UNPIN0489CG0070) or (UNPIN0444CG0120) or (UNPIN0822CG0010 and UNPIN0403CG0160) or (UNPIN0002CG1120) or (UNPIN2251CG0010 and UNPIN3114CG0010) or (UNPIN0857CG0040) or (UNPIN0352CG0070 and UNPIN0352CG0020) or (UNPIN0005CG0950) or (UNPIN0577CG0090) or (UNPIN0026CG0410) or (UNPIN0284CG0110) or (UNPIN1857CG0010) or (UNPIN0489CG0120) or (UNPIN0109CG0260) or (UNPIN0050CG0300 and UNPIN1883CG0050) or (UNPIN0475CG0130) or (UNPIN0437CG0040) or (UNPIN0854CG0050) or (UNPIN0008CG0890) or (UNPIN0223CG0190) or (UNPIN0023CG0030) or (UNPIN0255CG0130) or (UNPIN1441CG0030) or (UNPIN0260CG0100) or (UNPIN0401CG0060) or (UNPIN0710CG0040) or (UNPIN0411CG0200) or (UNPIN3765CG0010) or (UNPIN0026CG0080) or (UNPIN0017CG0280) or (UNPIN0007CG0630) or (UNPIN0088CG0230) or (UNPIN3018CG0020 and UNPIN1123CG0050) or (UNPIN1408CG0030) or (UNPIN0188CG0060) or (UNPIN0072CG0180) or (UNPIN1123CG0050) or (UNPIN1157CG0010 and UNPIN0398CG0020) or (UNPIN2508CG0010) or (UNPIN2472CG0040) or (UNPIN2251CG0010 and UNPIN3114CG0010 and UNPIN1309CG0040 and UNPIN0854CG0050 and UNPIN1441CG0030) or (UNPIN0525CG0090) or (UNPIN0050CG0310 and UNPIN0050CG0300 and UNPIN1883CG0050 and UNPIN0050CG0290) or (UNPIN0022CG0270) or (UNPIN0384CG0040) or (UNPIN0260CG0110 and UNPIN0260CG0100) or (UNPIN0710CG0050) or (UNPIN2251CG0010 and UNPIN1309CG0040 and UNPIN3114CG0010) or (UNPIN0574CG0040 and UNPIN0574CG0050) or (UNPIN0087CG0050) or (UNPIN1119CG0060 and UNPIN1865CG0020 and UNPIN0525CG0090) or (UNPIN0059CG0250) or (UNPIN0125CG0320) or (UNPIN0108CG0090) or (UNPIN0965CG0040) or (UNPIN0262CG0120) or (UNPIN0769CG0010) or (UNPIN0566CG0050) or (UNPIN0050CG0300 and UNPIN1883CG0050 and UNPIN0050CG0290) or (UNPIN2217CG0010).
- a peptidyl-[tRNA] + a charged tRNA → a peptidyl-aminoacyl-[tRNA] + an uncharged tRNA in the cytosol. peptidyl-tRNA:aminoacyl-tRNA N-peptidyltransferase, encoded by predicted_S_latissima_F_contig2461_7735_1_vs_UNPIN3877;predicted_S_latissima_F_contig4163_11396_1_vs_UNPIN3877;predicted_P_fluviatile_contig89_14963_1_vs_UNPIN3877.
- 3-phenyl-2-oxopropanoate ⇌ enol-phenylpyruvate in the cytosol. Phenylpyruvate keto-enol-isomerase, no gene assigned.
- N1-acetylspermine + dioxygen + H2O → N1-acetylspermidine + 3-aminopropanal + hydrogen peroxide in the cytosol. Polyamine oxidase, encoded by UNPIN0299CG0100.
- a 3'-phosphopolynucleotide + H2O → a polynucleotide without a 3'-phosphate + phosphate in the cytosol. polynucleotide 3'-phosphatase, encoded by (UNPIN0034CG0030 and UNPIN0588CG0080) or (UNPIN0052CG0060) or (UNPIN0005CG0880 and UNPIN0200CG0040 and UNPIN0005CG0890) or (UNPIN0052CG0060 and UNPIN0052CG0080 and UNPIN0052CG0070).
- a 5'-dephospho-[DNA] + ATP ⇌ a 5'-phospho-[DNA] + ADP + H+ in the cytosol. 5'-hydroxyl RNA kinase, encoded by (UNPIN1242CG0050) or (UNPIN0034CG0030 and UNPIN0588CG0080) or (UNPIN1311CG0070) or (UNPIN0547CG0070) or (UNPIN0126CG0300) or (UNPIN0005CG0880 and UNPIN0200CG0040 and UNPIN0005CG0890) or (UNPIN0075CG0280 and UNPIN0075CG0270) or (UNPIN0075CG0270) or (UNPIN1311CG0060).
- prephenate + NADP+ → 3-(4-hydroxyphenyl)pyruvate + CO2 + NADPH in the cytosol. Prephenate:NADP+ oxidoreductase(decarboxylating), encoded by UNPIN0213CG0260.
- L(or D)-O-phosphoserine + H2O + H+ → D-or-L-serine + phosphate in the cytosol. L-O-Phosphoserine phosphohydrolase, encoded by predicted_S_latissima_F_contig1259_1958_1_vs_LG12.
- H2O + a purine ribonucleoside → D-ribofuranose + a purine base in the cytosol. ANase, encoded by (UNPIN0419CG0120 and UNPIN0419CG0110) or (UNPIN0480CG0160) or (UNPIN0419CG0120).
- aldehydo-D-ribose ⇌ D-ribofuranose in the cytosol. RXN-14882, no gene assigned.
- NADPH + 2 a quinone + H+ → NADP+ + 2 a semiquinone in the cytosol. NADPH2:quinone reductase, encoded by (UNPIN0274CG0040) or (UNPIN0297CG0150) or (UNPIN0297CG0160).
- NADH + H+ + an organic hydroperoxide → an alcohol + NAD+ + H2O in the cytosol. R4-RXN, encoded by (UNPIN0087CG0060) or (UNPIN0001CG0780) or (UNPIN0879CG0040 and UNPIN1281CG0010) or (UNPIN0023CG0090) or (UNPIN0216CG0200) or (UNPIN0455CG0130) or (UNPIN0978CG0050) or (UNPIN0023CG0090 and UNPIN0072CG0300 and UNPIN0216CG0200) or (UNPIN0217CG0100 and UNPIN2339CG0020 and UNPIN0024CG0020) or (UNPIN0034CG0420) or (UNPIN0217CG0100) or (UNPIN0010CG0810) or (UNPIN2339CG0020 and UNPIN0024CG0020) or (UNPIN0013CG0730) or (UNPIN0023CG0090 and UNPIN0072CG0300).
- an [RNA]-3'-hydroxyl + a 5'-phospho-ribonucleoside-[RNA] + ATP → a ribonucleic acid + AMP + diphosphate in the cytosol. RNA ligase, encoded by UNPIN1823CG0020 and UNPIN0334CG0030.
- a ribonucleic acid + H2O → an [RNA]-3'-ribonucleoside-3'-phosphate + a 5'-hydroxy-ribonucleotide-3'-[RNA] + H+ in the cytosol. Escherichia coli ribonuclease I', encoded by (UNPIN0314CG0180) or (UNPIN0760CG0080 and UNPIN1980CG0020).
- an [RNA]-3'-ribonucleoside-3'-phosphate + ATP → an [RNA]-3'-ribonucleoside-2',3'-cyclophosphate + diphosphate + AMP in the cytosol. RNA cyclase, encoded by (UNPIN0179CG0180) or (UNPIN0049CG0070) or (UNPIN0243CG0180) or (UNPIN0386CG0040) or (UNPIN0639CG0060).
- an [RNA]-3'-ribonucleoside-2',3'-cyclophosphate + H2O → an [RNA]-3'-ribonucleoside-3'-phosphate + H+ in the cytosol. RXN-17911, no gene assigned.
- a nucleoside triphosphate + a ribonucleic acid → diphosphate + a ribonucleic acid in the cytosol. DNA-DIRECTED-RNA-POLYMERASE-RXN, encoded by (UNPIN0045CG0210) or (UNPIN0024CG0570) or (UNPIN0014CG0190) or (UNPIN2824CG0010 and UNPIN0009CG0170) or (UNPIN0084CG0090) or (UNPIN0023CG0360) or (UNPIN0012CG0400) or (UNPIN0502CG0090) or (UNPIN0301CG0170) or (UNPIN0250CG0020) or (UNPIN0289CG0060) or (UNPIN0088CG0050) or (UNPIN0003CG0590) or (UNPIN0211CG0200 and UNPIN0211CG0180) or (UNPIN0124CG0180 and UNPIN0808CG0020) or (UNPIN0655CG0030) or (UNPIN0131CG0110) or (UNPIN0246CG0200) or (UNPIN0533CG0010 and UNPIN1194CG0010) or (UNPIN0001CG0460) or (UNPIN0154CG0290) or (UNPIN0403CG0010) or (UNPIN0175CG0050) or (UNPIN0118CG0040) or (UNPIN1164CG0050) or (UNPIN0346CG0040) or (UNPIN0608CG0050) or (UNPIN0214CG0010) or (UNPIN0584CG0040) or (UNPIN0581CG0040 and UNPIN1410CG0020 and UNPIN1908CG0020) or (UNPIN0252CG0040) or (UNPIN0424CG0060) or (UNPIN0253CG0250) or (UNPIN0073CG0050) or (UNPIN0013CG0600).
- ATP + a ribonucleic acid → diphosphate + a ribonucleic acid in the cytosol. ATP:polynucleotide adenylyltransferase, encoded by (UNPIN0286CG0130) or (UNPIN1520CG0030 and UNPIN0963CG0040) or (UNPIN2412CG0020 and UNPIN0161CG0010) or (UNPIN0253CG0260) or (UNPIN0009CG0450) or (UNPIN0113CG0070 and UNPIN0113CG0060) or (UNPIN2241CG0010 and UNPIN1339CG0020) or (UNPIN0716CG0010 and UNPIN0641CG0040) or (UNPIN0224CG0070) or (UNPIN1520CG0030) or (UNPIN0025CG0350) or (UNPIN0063CG0190) or (UNPIN0677CG0030) or (UNPIN1957CG0010) or (UNPIN0107CG0300) or (UNPIN1210CG0050 and UNPIN0019CG0160) or (UNPIN0088CG0510) or (UNPIN0475CG0140 and UNPIN0598CG0110 and UNPIN2992CG0010) or (UNPIN0716CG0010 and UNPIN0110CG0290 and UNPIN0641CG0040 and UNPIN0677CG0020 and UNPIN0025CG0350) or (UNPIN1414CG0010 and UNPIN0796CG0010 and UNPIN0796CG0020 and UNPIN0608CG0090).
- a ribonucleic acid + a nucleoside triphosphate ⇌ a ribonucleic acid + diphosphate in the cytosol. RNA-directed 5'-3' RNA polymerase, encoded by (UNPIN0052CG0370) or (UNPIN0233CG0020 and UNPIN0233CG0030) or (UNPIN0233CG0040) or (UNPIN0108CG0030) or (UNPIN0488CG0110 and UNPIN0971CG0020 and UNPIN0971CG0010) or (UNPIN0108CG0030 and UNPIN0108CG0040) or (UNPIN0233CG0020) or (UNPIN0233CG0030).
- a ribonucleic acid + UTP ⇌ a ribonucleic acid + diphosphate in the cytosol. RNA uridylyltransferase, encoded by (UNPIN0347CG0010 and UNPIN0405CG0020) or (UNPIN0494CG0100) or (UNPIN0284CG0230).
- ATP + [a DNA-directed RNA-polymerase] → ADP + phospho-[DNA-directed RNA-polymerase] in the cytosol. ATP:[DNA-directed RNA polymerase] phosphotransferase, encoded by (UNPIN1466CG0080) or (UNPIN0298CG0120) or (UNPIN0886CG0070 and UNPIN0129CG0060 and UNPIN3119CG0020) or (UNPIN0129CG0060) or (UNPIN0121CG0060) or (UNPIN0886CG0070 and UNPIN3119CG0020) or (UNPIN0186CG0200) or (UNPIN0246CG0230) or (UNPIN0867CG0110).
- 3'-phosphoadenylyl-sulfate + an 11-hydroxyjasmonate → adenosine 3',5'-bisphosphate + an 11-hydroxyjasmonate sulfate + H+ in the cytosol. RXN-10453, encoded by UNPIN0369CG0110.
- norspermine + dioxygen + H2O → norspermidine + 3-aminopropanal + hydrogen peroxide in the cytosol. RXN-10464, encoded by UNPIN0299CG0100.
- N1-acetylspermine + dioxygen + H2O → N-(3-acetamidopropyl)-4-aminobutanal + propane-1,3-diamine + hydrogen peroxide in the cytosol. RXN-10465, encoded by UNPIN0299CG0100.
- geranylgeranyl diphosphate + 3 NADPH + 3 H+ → phytyl diphosphate + 3 NADP+ in the cytosol. rxn01487, encoded by UNPIN0034CG0070 and UNPIN0588CG0050.
- 5-hydroxymethylfurfural + NADH + H+ → 2,5-bis-hydroxymethylfuran + NAD+ in the cytosol. hydroxymethylfurfural reductase (NADH), encoded by (UNPIN2591CG0010 and UNPIN1120CG0040 and UNPIN2893CG0010 and UNPIN2812CG0010 and UNPIN0460CG0010) or (UNPIN0280CG0070).
- (-)-methyl jasmonate + H2O → H+ + (-)-jasmonate + methanol in the cytosol. RXN-10767, encoded by (UNPIN0005CG0370) or (UNPIN0246CG0020).
- methanol + hydrogen peroxide → formaldehyde + 2 H2O in the cytosol. Hydorogen-peroxide:hydrogen-peroxide oxidoreductase, encoded by (UNPIN0626CG0010) or (UNPIN0051CG0310).
- anthraniloyl-CoA + methanol ⇌ CoA + O-methyl anthranilate in the cytosol. anthraniloyl-CoA:methanol O-anthraniloyltransferase, encoded by UNPIN0002CG0350.
- a (6-4) photoproduct (in DNA) + hν → two adjacent pyrimidine nucleosides in DNA in the cytosol. (6-4) PHR, encoded by predicted_A_nodosum_M_contig20_2_2_vs_LG15;predicted_Ec_16_001260_1_vs_LG15;predicted_Ecto_sp6_S_contig101_807_1_vs_LG15;predicted_P_fluviatile_contig49_10756_1_vs_LG15.
- 7,8-dihydromonapterin → glycolaldehyde + 6-(hydroxymethyl)-7,8-dihydropterin in the cytosol. RXN-10857, encoded by UNPIN0133CG0010.
- sinapate + CoA + ATP → sinapoyl-CoA + AMP + diphosphate in the cytosol. Sinapate:CoA ligase (AMP-forming), encoded by UNPIN0109CG0320.
- sinapoyl-CoA + 16-hydroxypalmitate ⇌ CoA + 16-sinapoyloxypalmitate in the cytosol. RXN-13728, encoded by UNPIN0348CG0020.
- D-myo-inositol (1,3,4)-trisphosphate + H2O → phosphate + D-myo-inositol (3,4)-bisphosphate in the cytosol. inositol-1,4-bisphosphate 1-phosphatase, encoded by (UNPIN0449CG0120) or (UNPIN0080CG0030) or (UNPIN0009CG0890) or (UNPIN0001CG0130 and UNPIN0080CG0030).
- D-myo-inositol (3,4)-bisphosphate + H2O → 1D-myo-inositol 3-monophosphate + phosphate in the cytosol. D-myo-Inositol-3,4-bisphosphate 4-phosphohydrolase, encoded by (UNPIN0817CG0080) or (UNPIN0817CG0090).
- D-myo-inositol (4,5)-bisphosphate + ATP → H+ + D-myo-inositol (1,4,5)-trisphosphate + ADP in the cytosol. RXN-10948, encoded by UNPIN0732CG0070 and UNPIN1205CG0040.
- 2 ATP + D-myo-inositol (1,4,5)-trisphosphate → D-myo-inositol 1,3,4,5,6-pentakisphosphate + 2 ADP + 2 H+ in the cytosol. ATP:1D-myo-inositol-1,4,5-trisphosphate 3,6-phosphotransferase, encoded by UNPIN0732CG0070 and UNPIN1205CG0040.
- a diphospho-1D-myo-inositol tetrakisphosphate + H2O ⇌ D-myo-inositol 1,3,4,5,6-pentakisphosphate + phosphate + H+ in the cytosol. RXN-10963, encoded by (UNPIN3324CG0010 and UNPIN1962CG0010 and UNPIN1239CG0030) or (UNPIN0286CG0090) or (UNPIN1239CG0030) or (UNPIN1962CG0010) or (UNPIN0326CG0010).
- a myo-inositol monophosphate + H2O → myo-inositol + phosphate in the cytosol. myo-Inositol 1-phosphate phosphahydrolase, encoded by (UNPIN0210CG0110 and UNPIN0411CG0030) or (UNPIN0372CG0040) or (UNPIN2650CG0010) or (UNPIN0449CG0120) or (UNPIN0030CG0280).
- a CDP-1-acyl-2-arachidonoyl-glycerol + myo-inositol → a 1-acyl-2-arachidonoyl-phosphatidylinositol + CMP + H+ in the cytosol. RXN-20525, encoded by UNPIN1806CG0030.
- a 1-acyl-2-arachidonoyl-phosphatidylinositol + ATP → a 1-acyl-2-arachidonoyl-phosphatidylinositol 4-phosphate + ADP + H+ in the cytosol. RXN-20526, encoded by (UNPIN0384CG0090) or (UNPIN0468CG0080) or (UNPIN0608CG0030) or (UNPIN0240CG0030 and UNPIN1980CG0010 and UNPIN0760CG0090) or (UNPIN1234CG0050 and UNPIN0949CG0030) or (UNPIN0760CG0090) or (UNPIN0240CG0030) or (UNPIN2211CG0020 and UNPIN1049CG0020) or (UNPIN1115CG0030) or (UNPIN0334CG0060) or (UNPIN1980CG0010) or (UNPIN0468CG0090).
- a 1-acyl-2-arachidonoyl-phosphatidylinositol 4-phosphate + ATP → a 1-acyl-2-arachidonoyl-sn-glycero-3-phospho-D-myo-inositol 4,5-bisphosphate + ADP + H+ in the cytosol. RXN-20527, encoded by (UNPIN1796CG0040) or (UNPIN0046CG0050) or (UNPIN0754CG0130) or (UNPIN0205CG0030 and UNPIN0205CG0080 and UNPIN0592CG0040 and UNPIN1100CG0010 and UNPIN1485CG0040 and UNPIN0001CG0390 and UNPIN0236CG0060) or (UNPIN1485CG0040) or (UNPIN0205CG0080) or (UNPIN0001CG0390) or (UNPIN0236CG0060) or (UNPIN1100CG0010 and UNPIN0205CG0030 and UNPIN0592CG0040) or (UNPIN0424CG0030) or (UNPIN0285CG0220) or (UNPIN0571CG0040) or (UNPIN2418CG0020 and UNPIN0974CG0060) or (UNPIN0110CG0100) or (UNPIN0078CG0370) or (UNPIN0516CG0020) or (UNPIN0234CG0090).
- 1D-myo-inositol 5-monophosphate + H2O → myo-inositol + phosphate in the cytosol. RXN-10953, encoded by (UNPIN0210CG0110 and UNPIN0411CG0030) or (UNPIN0372CG0040) or (UNPIN2650CG0010) or (UNPIN0449CG0120) or (UNPIN0030CG0280).
- 1D-myo-inositol 6-monophosphate + H2O → myo-inositol + phosphate in the cytosol. RXN-10949, encoded by (UNPIN0210CG0110 and UNPIN0411CG0030) or (UNPIN0372CG0040) or (UNPIN2650CG0010) or (UNPIN0449CG0120) or (UNPIN0030CG0280).
- D-myo-inositol (1,3,4)-trisphosphate + H2O → D-myo-inositol (1,3)-bisphosphate + phosphate in the cytosol. inositol-1,3,4-trisphosphate 4-phosphatase, encoded by (UNPIN0817CG0080) or (UNPIN0817CG0090).
- 1D-myo-inositol 1,5-bis(diphosphate) 2,3,4,6-tetrakisphosphate + H2O ⇌ phosphate + H+ + 1D-myoinositol 5-diphosphate 1,2,3,4,6-pentakisphosphate in the cytosol. RXN-10965, encoded by (UNPIN0286CG0090) or (UNPIN3324CG0010 and UNPIN1962CG0010 and UNPIN1239CG0030) or (UNPIN1962CG0010) or (UNPIN1239CG0030) or (UNPIN0326CG0010).
- 1D-myoinositol 5-diphosphate 1,2,3,4,6-pentakisphosphate + H2O → phytate + phosphate + H+ in the cytosol. 5-Diphosphoinositol pentakisphosphate diphosphohydrolase, encoded by (UNPIN3324CG0010 and UNPIN1962CG0010 and UNPIN1239CG0030) or (UNPIN0286CG0090) or (UNPIN1239CG0030) or (UNPIN1962CG0010) or (UNPIN0326CG0010).
- 1D-myo-inositol 1-diphosphate 2,3,4,5,6-pentakisphosphate + H2O ⇌ phytate + phosphate + H+ in the cytosol. RXN-10977, encoded by (UNPIN3324CG0010 and UNPIN1962CG0010 and UNPIN1239CG0030) or (UNPIN0286CG0090) or (UNPIN1239CG0030) or (UNPIN1962CG0010) or (UNPIN0326CG0010).
- 1D-myo-inositol 3-diphosphate 1,2,4,5,6-pentakisphosphate + H2O ⇌ phytate + phosphate + 2 H+ in the cytosol. RXN-10978, encoded by (UNPIN1962CG0010) or (UNPIN0286CG0090) or (UNPIN1239CG0030) or (UNPIN3324CG0010 and UNPIN1962CG0010 and UNPIN1239CG0030) or (UNPIN0326CG0010).
- 1D-myo-inositol (1,2,3,4,6)-pentakisphosphate + ATP ⇌ H+ + phytate + ADP in the cytosol. RXN-7186, encoded by UNPIN0732CG0070 and UNPIN1205CG0040.
- 1D-myo-inositol 1,5-bis(diphosphate) 2,3,4,6-tetrakisphosphate + H2O ⇌ H+ + 1D-myo-inositol 1-diphosphate 2,3,4,5,6-pentakisphosphate + phosphate in the cytosol. RXN-10975, encoded by (UNPIN0286CG0090) or (UNPIN3324CG0010 and UNPIN1962CG0010 and UNPIN1239CG0030) or (UNPIN1962CG0010) or (UNPIN1239CG0030) or (UNPIN0326CG0010).
- 3,5-bisdiphosphoinositol-1D-myo-inositol 2,3,4,6-tetrakisphosphate + H2O ⇌ 1D-myo-inositol 3-diphosphate 1,2,4,5,6-pentakisphosphate + phosphate in the cytosol. RXN-10976, encoded by (UNPIN1239CG0030) or (UNPIN0286CG0090) or (UNPIN1962CG0010) or (UNPIN3324CG0010 and UNPIN1962CG0010 and UNPIN1239CG0030) or (UNPIN0326CG0010).
- a DNA containing a mismatch + H2O → an apyrimidinic site in DNA + thymine in the cytosol. G/T glycosylase, encoded by UNPIN0085CG0290.
- 5,6-dihydrothymine + NAD+ ⇌ thymine + NADH + H+ in the cytosol. dihydropyrimidine dehydrogenase (NAD+), encoded by UNPIN2002CG0020 and UNPIN0123CG0210.
- wound RNA + ATP + H2O → an unwound RNA + ADP + phosphate + H+ in the cytosol. ATP phosphohydrolase (protein-secreting), encoded by (UNPIN0001CG0200) or (UNPIN0664CG0070 and UNPIN0664CG0060) or (UNPIN0022CG0030) or (UNPIN0159CG0140) or (UNPIN2802CG0020) or (UNPIN1935CG0010 and UNPIN0366CG0140) or (UNPIN0032CG0090) or (UNPIN0038CG0240) or (UNPIN1321CG0010 and UNPIN1148CG0040) or (UNPIN0105CG0040) or (UNPIN0234CG0070) or (UNPIN0579CG0020) or (UNPIN0817CG0040) or (UNPIN0072CG0170 and UNPIN0072CG0160) or (UNPIN0376CG0030) or (UNPIN0377CG0040 and UNPIN0894CG0020 and UNPIN0377CG0050) or (UNPIN0780CG0020) or (UNPIN2352CG0030 and UNPIN1795CG0030) or (UNPIN0332CG0110 and UNPIN0332CG0100) or (UNPIN1426CG0040 and UNPIN1575CG0010) or (UNPIN0191CG0080) or (UNPIN0038CG0460) or (UNPIN0068CG0390 and UNPIN0068CG0400) or (UNPIN0259CG0050) or (UNPIN0348CG0010) or (UNPIN0590CG0020) or (UNPIN0155CG0170) or (UNPIN0068CG0390) or (UNPIN0082CG0080) or (UNPIN0001CG0020) or (UNPIN0051CG0070) or (UNPIN0366CG0140) or (UNPIN2588CG0010) or (UNPIN0240CG0270) or (UNPIN0332CG0110) or (UNPIN1149CG0040 and UNPIN0820CG0020) or (UNPIN0201CG0220) or (UNPIN0072CG0170) or (UNPIN0670CG0030) or (UNPIN0038CG0520 and UNPIN0108CG0220) or (UNPIN0137CG0150) or (UNPIN0019CG0460) or (UNPIN0023CG0400) or (UNPIN0104CG0350) or (UNPIN0246CG0050) or (UNPIN0894CG0020 and UNPIN0377CG0050) or (UNPIN0019CG0470) or (UNPIN0589CG0090) or (UNPIN0211CG0270) or (UNPIN1141CG0020 and UNPIN1942CG0040 and UNPIN0139CG0160) or (UNPIN0048CG0270 and UNPIN0048CG0260) or (UNPIN0211CG0260) or (UNPIN0377CG0040 and UNPIN0894CG0020 and UNPIN0377CG0010 and UNPIN0377CG0050 and UNPIN0894CG0030) or (UNPIN0424CG0070 and UNPIN1034CG0040) or (UNPIN0377CG0070 and UNPIN0894CG0010) or (UNPIN0945CG0020) or (UNPIN0051CG0080 and UNPIN0019CG0470 and UNPIN0051CG0070 and UNPIN0051CG0090) or (UNPIN0246CG0150) or (UNPIN0019CG0210) or (UNPIN0427CG0030) or (UNPIN0078CG0310) or (UNPIN0091CG0020) or (UNPIN0657CG0140 and UNPIN0754CG0140 and UNPIN1061CG0010) or (UNPIN0166CG0150) or (UNPIN1470CG0040 and UNPIN1301CG0010) or (UNPIN0284CG0160) or (UNPIN0007CG0220) or (UNPIN0185CG0140) or (UNPIN0469CG0020) or (UNPIN0003CG0550) or (UNPIN0032CG0040 and UNPIN0756CG0010) or (UNPIN2562CG0030) or (UNPIN0410CG0190) or (UNPIN0828CG0070) or (UNPIN0030CG0130) or (UNPIN0401CG0110) or (UNPIN0800CG0080) or (UNPIN2595CG0060 and UNPIN1171CG0010) or (UNPIN0377CG0010 and UNPIN0894CG0030) or (UNPIN0130CG0250 and UNPIN0195CG0010) or (UNPIN0327CG0230) or (UNPIN0436CG0010) or (UNPIN0497CG0080) or (UNPIN0104CG0140 and UNPIN2909CG0040) or (UNPIN1845CG0010) or (UNPIN0315CG0120) or (UNPIN0817CG0040 and UNPIN0191CG0080) or (UNPIN0167CG0180) or (UNPIN0664CG0060) or (UNPIN0393CG0100) or (UNPIN0072CG0160) or (UNPIN0030CG0240) or (UNPIN0009CG0470) or (UNPIN0738CG0050) or (UNPIN3826CG0010) or (UNPIN0040CG0430) or (UNPIN0037CG0010) or (UNPIN0265CG0150) or (UNPIN0166CG0140) or (UNPIN0052CG0320) or (UNPIN1244CG0020) or (UNPIN1666CG0010) or (UNPIN0328CG0050) or (UNPIN0704CG0060) or (UNPIN0365CG0030) or (UNPIN0014CG0080) or (UNPIN0047CG0090) or (UNPIN3826CG0020).
- ATP + H2O + a supercoiled duplex DNA → ADP + phosphate + H+ + 2 a single stranded DNA in the cytosol. ATP phosphohydrolase (protein-secreting), encoded by (UNPIN2846CG0010) or (UNPIN0025CG0320) or (UNPIN0718CG0030) or (UNPIN0182CG0210 and UNPIN2716CG0010) or (UNPIN0314CG0130 and UNPIN0187CG0110) or (UNPIN0027CG0030 and UNPIN0310CG0090 and UNPIN0027CG0080 and UNPIN1200CG0040 and UNPIN0027CG0100 and UNPIN0048CG0110 and UNPIN0027CG0070 and UNPIN0027CG0120) or (UNPIN0016CG0030) or (UNPIN0738CG0050) or (UNPIN0218CG0120 and UNPIN0218CG0130) or (UNPIN0284CG0160) or (UNPIN0028CG0300) or (UNPIN0097CG0130) or (UNPIN0196CG0220) or (UNPIN0022CG0330 and UNPIN0022CG0340) or (UNPIN0095CG0330) or (UNPIN0240CG0270) or (UNPIN3053CG0010 and UNPIN0027CG0090) or (UNPIN0037CG0280) or (UNPIN0511CG0100) or (UNPIN0001CG1090) or (UNPIN0190CG0040) or (UNPIN0088CG0310) or (UNPIN0013CG0130) or (UNPIN0783CG0050 and UNPIN2360CG0020 and UNPIN1985CG0010) or (UNPIN0169CG0190) or (UNPIN0005CG0540) or (UNPIN0246CG0100) or (UNPIN0169CG0090) or (UNPIN0037CG0290) or (UNPIN0216CG0170) or (UNPIN0001CG1360) or (UNPIN0154CG0280) or (UNPIN0072CG0250 and UNPIN0072CG0240) or (UNPIN0440CG0010 and UNPIN0505CG0130) or (UNPIN0432CG0070 and UNPIN0432CG0060) or (UNPIN0167CG0180) or (UNPIN0001CG0260) or (UNPIN0052CG0400) or (UNPIN0015CG0400) or (UNPIN1072CG0020 and UNPIN1072CG0010 and UNPIN0018CG0010) or (UNPIN0248CG0100) or (UNPIN0054CG0210) or (UNPIN3278CG0010 and UNPIN1292CG0010 and UNPIN1292CG0020) or (UNPIN0028CG0280) or (UNPIN0058CG0360) or (UNPIN0271CG0260) or (UNPIN0336CG0070) or (UNPIN3053CG0010) or (UNPIN0060CG0050 and UNPIN0060CG0040 and UNPIN0139CG0170) or (UNPIN1005CG0060) or (UNPIN0131CG0110) or (UNPIN0274CG0150) or (UNPIN1483CG0020 and UNPIN1657CG0030 and UNPIN2995CG0030) or (UNPIN0503CG0050) or (UNPIN0138CG0020) or (UNPIN0005CG0540 and UNPIN0095CG0330) or (UNPIN1576CG0030) or (UNPIN0364CG0050) or (UNPIN0026CG0360) or (UNPIN0301CG0090) or (UNPIN1072CG0020 and UNPIN0018CG0010) or (UNPIN0044CG0140 and UNPIN0247CG0060) or (UNPIN0432CG0060) or (UNPIN0014CG0350) or (UNPIN0060CG0050) or (UNPIN0072CG0240) or (UNPIN0187CG0110) or (UNPIN0027CG0380) or (UNPIN0314CG0130) or (UNPIN0025CG0090) or (UNPIN2094CG0010) or (UNPIN0191CG0010) or (UNPIN2360CG0010) or (UNPIN0218CG0130) or (UNPIN0432CG0070) or (UNPIN2716CG0010) or (UNPIN0839CG0010 and UNPIN2415CG0010 and UNPIN3201CG0010) or (UNPIN0311CG0120) or (UNPIN0217CG0380) or (UNPIN0824CG0030) or (UNPIN2129CG0030 and UNPIN2373CG0010) or (UNPIN0332CG0110 and UNPIN0332CG0100).
- a single stranded DNA + a ribonucleoside triphosphate → ssDNA/pppN(pN)n-1 hybrid + diphosphate in the cytosol. DNA primase, encoded by (UNPIN0346CG0050 and UNPIN0346CG0040) or (UNPIN0246CG0200) or (UNPIN0608CG0050) or (UNPIN0045CG0210) or (UNPIN0533CG0010 and UNPIN1194CG0010) or (UNPIN0431CG0120) or (UNPIN0346CG0040) or (UNPIN0131CG0110) or (UNPIN0346CG0050) or (UNPIN1164CG0050).
- H2O + cocaine → H+ + ecgonine methyl ester + benzoate in the cytosol. carboxylesterase, encoded by (UNPIN0029CG0110) or (UNPIN0246CG0020).
- 2 a ferrihemoglobin + NADH → 2 a ferrohemoglobin + NAD+ + H+ in the cytosol. RXN-11195, encoded by (UNPIN0037CG0230) or (UNPIN2284CG0010 and UNPIN0522CG0030) or (UNPIN0021CG0250 and UNPIN0021CG0240) or (UNPIN1179CG0030 and UNPIN1685CG0030) or (UNPIN0022CG0080) or (UNPIN0528CG0020) or (UNPIN0037CG0220 and UNPIN0037CG0230) or (UNPIN0021CG0240) or (UNPIN0021CG0250) or (UNPIN0038CG0480).
- hydantoin + H2O ⇌ N-carbamoylglycine + H+ in the cytosol. RXN-11217, encoded by UNPIN0150CG0160.
- 5-hydroxyferulate + CoA + ATP → AMP + diphosphate + 5-hydroxy-feruloyl-CoA in the cytosol. 4-coumarate:CoA ligase (AMP-forming), encoded by UNPIN0109CG0320.
- feruloyl-CoA + 4-coumaroylacetyl-CoA + H2O → demethoxycurcumin + 2 CoA + CO2 in the cytosol. feruloyl-CoA:p-Coumaroyl-diketide-CoA C-feruloyltransferase(thioester-hydrolysing and decarboxylating), encoded by (UNPIN0848CG0020 and UNPIN0159CG0230) or (UNPIN0687CG0020) or (UNPIN0848CG0020 and UNPIN0687CG0020 and UNPIN0159CG0230).
- feruloyl-CoA + feruloylacetyl-CoA + H2O → curcumin + 2 CoA + CO2 in the cytosol. feruloyl-CoA:feruloyl-diketide-CoA C-feruloyltransferase(thioester-hydrolysing and decarboxylating), encoded by (UNPIN0687CG0020) or (UNPIN0848CG0020 and UNPIN0159CG0230) or (UNPIN0848CG0020 and UNPIN0687CG0020 and UNPIN0159CG0230).
- 4-Hydroxybenzoate + an isoprenoid diphosphate → a 4-hydroxy-3-polyprenylbenzoate + diphosphate in the cytosol. 4-hydroxybenzoate nonaprenyltransferase, encoded by (UNPIN0671CG0120) or (UNPIN0671CG0140) or (UNPIN0087CG0300).
- geranylgeranyl diphosphate + 2 3-methylbut-3-en-1-yl diphosphate → all-trans-hexaprenyl diphosphate + 2 diphosphate in the cytosol. (all-E) hexaprenyl diphosphate synthase, encoded by (UNPIN1160CG0030 and UNPIN1691CG0020) or (UNPIN0575CG0030 and UNPIN1160CG0030 and UNPIN1691CG0020) or (UNPIN0103CG0140).
- UDP-β-L-arabinofuranose ⇌ UDP-β-L-arabinopyranose in the cytosol. Os03g0599800 protein, encoded by (UNPIN0068CG0340) or (UNPIN0278CG0110).
- heparan sulfate containing a glucuronate--N,3-O-disulfo-D-glucosamine disaccharide + H2O → short heparan sulfate fragments in the cytosol. C1A heparanase, encoded by (UNPIN1003CG0050) or (UNPIN0038CG0230) or (UNPIN0679CG0060) or (UNPIN0087CG0300) or (UNPIN0038CG0220 and UNPIN0038CG0230).
- heparan sulfate containing a glucuronate--N,6-O-disulfo-D-glucosamine disaccharide + H2O ⇌ short heparan sulfate fragments in the cytosol. RXN-11554, encoded by (UNPIN0679CG0060) or (UNPIN0087CG0300) or (UNPIN0038CG0230) or (UNPIN1003CG0050) or (UNPIN0038CG0220 and UNPIN0038CG0230).
- S-adenosyl-L-methionine + a guanine527 in 16S rRNA → S-adenosyl-L-homocysteine + an N7-methylguanine527 in 16S rRNA in the cytosol. 16S rRNA (guanine527-N7)-methyltransferase, encoded by predicted_SJ12486_vs_LG28;predicted_S_latissima_F_contig4104_11329_1_vs_LG28.